Organism: Candidatus Blochmanniella vafra str. BVAF. Proteins placed by automatic annotation (unreviewed entries).

Sub-pathway: CO(2) and NH(3) from urea (urease route)
Step 1 of 1: urease (EC 3.5.1.5). Genes: ureC (BVAF_524, E8Q6D7), ureB (BVAF_525, E8Q6D8), ureA (BVAF_526, E8Q6D9)
  urea + 2 H2O + H(+) = hydrogencarbonate + 2 NH4(+) [RHEA:20557]

Pathway: urea degradation (nitrogen metabolism) in Candidatus Blochmanniella vafra str. BVAF.
